Organism: Nocardia cyriacigeorgica GUH-2. Proteins placed by automatic annotation (unreviewed entries).

Sub-pathway: protein N(6)-(lipoyl)lysine from octanoyl-[acyl-carrier-protein]
Step 1 of 2: lipoyl(octanoyl) transferase (EC 2.3.1.181). Genes: lipB (NOCYR_1802, H6RC52)
  octanoyl-[ACP] + L-lysyl-[protein] = N(6)-octanoyl-L-lysyl-[protein] + holo-[ACP] + H(+) [RHEA:17665]
Step 2 of 2: lipoyl synthase (EC 2.8.1.8). Genes: lipA (NOCYR_1801, H6RC51)
  [[Fe-S] cluster scaffold protein carrying a second [4Fe-4S](2+) cluster] + N(6)-octanoyl-L-lysyl-[protein] + 2 oxidized [2Fe-2S]-[ferredoxin] + 2 S-adenosyl-L-methionine + 4 H(+) = [[Fe-S] cluster scaffold protein] + N(6)-[(R)-dihydrolipoyl]-L-lysyl-[protein] + 4 Fe(3+) + 2 hydrogen sulfide + 2 5'-deoxyadenosine + 2 L-methionine + 2 reduced [2Fe-2S]-[ferredoxin] [RHEA:16585]

Pathway: protein lipoylation via endogenous pathway (protein modification) in Nocardia cyriacigeorgica GUH-2.
